Organism: Melioribacter roseus P3M-2, genome GCF_000279145.1 (Other_Bacteria); 2 of 3 orthologous groups of one pathway present.

- ThrB, Homoserine kinase (COG0083; EC 2.7.1.39): MROS_RS05835 (WP_014855809.1, 311 aa)
  L-homoserine + ATP = O-phospho-L-homoserine + ADP + H(+)
- ThrC, Threonine synthase (COG0498; EC 4.2.3.1): MROS_RS05840 (WP_014855810.1, 435 aa)
  O-phospho-L-homoserine + H2O = L-threonine + phosphate
Not found in this genome: SrkA (COG2334)

Pathway or system: Threonine biosynthesis.
